# Nonribosomal peptide structures - Corynebacterium halotolerans
KEGG pathway chn01054
Organism: Corynebacterium halotolerans (Prokaryotes > Bacteria > Actinomycetota > Corynebacterium)
The steps and any description are KEGG's general ones. This genome's genes are matched to them by orthology.
Class: Metabolism > Metabolism of terpenoids and polyketides

## Genes
  A605_00370: aspartate racemase [K01779; EC 5.1.1.13]
